Pathway: Endocrine resistance - Crocuta crocuta (spotted hyena)
KEGG pathway ccru01522
Organism: Crocuta crocuta (spotted hyena) (Eukaryotes > Animals > Mammals > Carnivora)
The steps and any description are KEGG's general ones. This genome's genes are matched to them by orthology.
Only part of this genome's gene assignments is listed here.
Class: Human Diseases > Drug resistance: antineoplastic

[Interactions and regulation (reference wiring, genes placed by orthology)]
- Endoxifen inhibits ESR1/ESR2.
- Fulvestrant (JAN/USP/INN) inhibits ESR1/ESR2.
- Estradiol-17beta has lost its interaction with ESR1/ESR2.
- ESR1/ESR2 binds NCOA3/CARM1/144227614 [CARM1].
- 144243261 [GNAS] activates SRC and ADCY1 group (ADCY1, ADCY2, ADCY3, ADCY4, ADCY5, ADCY6, ADCY7, ADCY8, ADCY9).
- SRC activates MMP2.
- MMP2 activates HBEGF.
- HBEGF activates HBEGF.
- HBEGF activates EGFR.
- EGFR activates SHC1 group (SHC1, SHC2, SHC3, SHC4) and PIK3CB group (PIK3CB, PIK3CD, PIK3CA, PIK3R3, PIK3R1, PIK3R2).
- SHC1 group activates GRB2.
- GRB2 activates SOS2/SOS1.
- SOS2/SOS1 activates HRAS/KRAS/NRAS.
- HRAS/KRAS/NRAS activates ARAF/BRAF/RAF1.
- ARAF/BRAF/RAF1 activates MAP2K1/MAP2K2 by phosphorylation.
- MAP2K1/MAP2K2 activates MAPK1/MAPK3 by phosphorylation.
- MAPK1/MAPK3 activates JUN and FOS by phosphorylation.
- PIK3CB group indirectly activates AKT3/AKT2/AKT1.
- AKT3/AKT2/AKT1 indirectly activates MTOR.
- MTOR activates RPS6KB1/RPS6KB2.
- RPS6KB1/RPS6KB2 activates NCOA3/CARM1/144227614 [CARM1], ESR1/ESR2 and FOS/JUN/SP1 by phosphorylation.
- NCOA3/CARM1/144227614 [CARM1] binds FOS/JUN/SP1.
- ADCY1 group activates 3',5'-Cyclic AMP.
- 3',5'-Cyclic AMP activates PRKACA/PRKACB.
- PRKACA/PRKACB inhibits ARAF/BRAF/RAF1 by phosphorylation.
- PRKACA/PRKACB activates ESR1/ESR2, NCOA3/CARM1/144227614 [CARM1], FOS/JUN/SP1 and RPS6KB1/RPS6KB2 by phosphorylation.
- ESR1/ESR2 binds NCOR1.
- IGF1 activates IGF1R.
- IGF1R activates SHC1 group and PIK3CB group.
- ERBB2 activates SHC1 group and PIK3CB group.
- PTK2 binds SRC.
- PTK2 activates PIK3CB group.
- NCOA3/CARM1/144227614 [CARM1] binds SRC.
- SRC activates ESR1/ESR2, NCOA3/CARM1/144227614 [CARM1] and FOS/JUN/SP1 by phosphorylation.
- MAPK13 group (MAPK13, MAPK14, MAPK11, MAPK12) activates ESR1/ESR2, NCOA3/CARM1/144227614 [CARM1] and FOS/JUN/SP1 by phosphorylation.
- JAG1/JAG2 activates NOTCH1 group (NOTCH1, NOTCH2, NOTCH3, NOTCH4).
- BCL2 inhibits BAX, BAD and BIK.
- MAPK9/MAPK8/MAPK10 activates ESR1/ESR2, NCOA3/CARM1/144227614 [CARM1] and FOS/JUN/SP1 by phosphorylation.
- MDM2/144244193 [MDM2] inhibits TP53.
- TP53 activates CDKN1A and CDKN1B.
- CDKN1A inhibits CDK4.
- CDK4 inhibits RB1.
- RB1 inhibits E2F1/E2F2/E2F3.
- CDKN1B inhibits CDK4.
- CCND1 activates CDK4.
- DLL1/DLL4/DLL3 activates NOTCH1 group.

[Genes]
- PIK3CB (144225483): phosphatidylinositol-4,5-bisphosphate 3-kinase catalytic subunit alpha/beta/delta [K00922; EC 2.7.1.153]
- PIK3CD (144231399): phosphatidylinositol-4,5-bisphosphate 3-kinase catalytic subunit alpha/beta/delta [K00922; EC 2.7.1.153]
- PIK3CA (144236923): phosphatidylinositol-4,5-bisphosphate 3-kinase catalytic subunit alpha/beta/delta [K00922; EC 2.7.1.153]
- MMP2 (144220892): matrix metalloproteinase-2 (gelatinase A) [K01398; EC 3.4.24.24]
- CDK4 (144226223): cyclin-dependent kinase 4 [K02089; EC 2.7.11.22]
- BAD (144227929): Bcl-2-antagonist of cell death [K02158]
- BAX (144217673): apoptosis regulator BAX [K02159]
- BCL2 (144242671): apoptosis regulator Bcl-2 [K02161]
- NOTCH1 (144222600): Notch 1 [K02599]
- PIK3R3 (144221580): phosphoinositide-3-kinase regulatory subunit alpha/beta/delta [K02649]
- PIK3R1 (144239466): phosphoinositide-3-kinase regulatory subunit alpha/beta/delta [K02649]
- PIK3R2 (144242202): phosphoinositide-3-kinase regulatory subunit alpha/beta/delta [K02649]
- HRAS (144239339): GTPase HRas [K02833]
- SOS2 (144229239): son of sevenless [K03099]
- SOS1 (144231699): son of sevenless [K03099]
- PRKACA (144232647): protein kinase A [K04345; EC 2.7.11.11]
- PRKACB (144237388): protein kinase A [K04345; EC 2.7.11.11]
- EGFR (144232991): epidermal growth factor receptor [K04361; EC 2.7.10.1]
- GRB2 (144223636): growth factor receptor-bound protein 2 [K04364]
- BRAF (144245731): B-Raf proto-oncogene serine/threonine-protein kinase [K04365; EC 2.7.11.1]
- RAF1 (144221159): RAF proto-oncogene serine/threonine-protein kinase [K04366; EC 2.7.11.1]
- MAP2K1 (144217272): mitogen-activated protein kinase kinase 1 [K04368; EC 2.7.12.2]
- MAP2K2 (144216943): mitogen-activated protein kinase kinase 2 [K04369; EC 2.7.12.2]
- MAPK1 (144216498): mitogen-activated protein kinase 1/3 [K04371; EC 2.7.11.24]
- MAPK3 (144228564): mitogen-activated protein kinase 1/3 [K04371; EC 2.7.11.24]
- FOS (144220477): proto-oncogene protein c-fos [K04379]
- MAPK9 (144216810): mitogen-activated protein kinase 8/9/10 (c-Jun N-terminal kinase) [K04440; EC 2.7.11.24]
- MAPK8 (144217028): mitogen-activated protein kinase 8/9/10 (c-Jun N-terminal kinase) [K04440; EC 2.7.11.24]
- MAPK10 (144232328): mitogen-activated protein kinase 8/9/10 (c-Jun N-terminal kinase) [K04440; EC 2.7.11.24]
- MAPK13 (144224078): p38 MAP kinase [K04441; EC 2.7.11.24]
- MAPK14 (144224079): p38 MAP kinase [K04441; EC 2.7.11.24]
- MAPK11 (144226432): p38 MAP kinase [K04441; EC 2.7.11.24]
- MAPK12 (144226613): p38 MAP kinase [K04441; EC 2.7.11.24]
- JUN (144234782): transcription factor AP-1 [K04448]
- TP53 (144217086): tumor protein p53 [K04451]
- AKT3 (144229726): RAC serine/threonine-protein kinase [K04456; EC 2.7.11.1]
- AKT2 (144239761): RAC serine/threonine-protein kinase [K04456; EC 2.7.11.1]
- AKT1 (144241842): RAC serine/threonine-protein kinase [K04456; EC 2.7.11.1]
- CCND1 (144233558): G1/S-specific cyclin-D1 [K04503]
- 144243261: neuroendocrine secretory protein 55-like [K04632]
- NCOR1 (144217166): nuclear receptor co-repressor 1 [K04650]
- SP1 (144222804): transcription factor Sp1 [K04684]
- RPS6KB1 (144216295): ribosomal protein S6 kinase beta [K04688; EC 2.7.11.1]
- RPS6KB2 (144237705): ribosomal protein S6 kinase beta [K04688; EC 2.7.11.1]
- ERBB2 (144243992): receptor tyrosine-protein kinase erbB-2 [K05083; EC 2.7.10.1]
- IGF1R (144230199): insulin-like growth factor 1 receptor [K05087; EC 2.7.10.1]
- IGF1 (144238373): insulin-like growth factor 1 [K05459]
- SRC (144243709): tyrosine-protein kinase Src [K05704; EC 2.7.10.2]
- PTK2 (144219889): focal adhesion kinase 1 [K05725; EC 2.7.10.2]
- 144227614: type I protein arginine methyltransferase [K05931; EC 2.1.1.319]
- CARM1 (144234639): type I protein arginine methyltransferase [K05931; EC 2.1.1.319]
- DLL1 (144226086): delta [K06051]
- DLL4 (144231960): delta [K06051]
- DLL3 (144239555): delta [K06051]
- JAG1 (144223050): jagged-1 [K06052]
- SHC1 (144231560): SHC-transforming protein 1 [K06279]
- RB1 (144243651): retinoblastoma-associated protein [K06618]
- E2F3 (144235984): transcription factor E2F3 [K06620]
- CDKN1B (144225278): cyclin-dependent kinase inhibitor 1B [K06624]
- CDKN1A (144224071): cyclin-dependent kinase inhibitor 1A [K06625]
- MDM2 (144240788): E3 ubiquitin-protein ligase Mdm2 [K06643; EC 2.3.2.27]
- 144244193: E3 ubiquitin-protein ligase Mdm2 [K06643; EC 2.3.2.27]
- MTOR (144231382): serine/threonine-protein kinase mTOR [K07203; EC 2.7.11.1]
- KRAS (144240285): GTPase KRas [K07827]
- NRAS (144233955): GTPase NRas [K07828]
- ADCY1 (144232996): adenylate cyclase 1 [K08041; EC 4.6.1.1]
- ADCY2 (144219446): adenylate cyclase 2 [K08042; EC 4.6.1.1]
- ADCY3 (144239861): adenylate cyclase 3 [K08043; EC 4.6.1.1]
- ADCY4 (144236771): adenylate cyclase 4 [K08044; EC 4.6.1.1]
- ADCY5 (144234334): adenylate cyclase 5 [K08045; EC 4.6.1.1]
- ADCY6 (144222713): adenylate cyclase 6 [K08046; EC 4.6.1.1]
- ADCY7 (144220895): adenylate cyclase 7 [K08047; EC 4.6.1.1]
- ADCY8 (144219891): adenylate cyclase 8 [K08048; EC 4.6.1.1]
- ADCY9 (144230301): adenylate cyclase 9 [K08049; EC 4.6.1.1]
- HBEGF (144235249): heparin-binding EGF-like growth factor [K08523]
- ESR1 (144241441): estrogen receptor alpha [K08550]
- ESR2 (144234059): estrogen receptor beta [K08551]
- ARAF (144230566): A-Raf proto-oncogene serine/threonine-protein kinase [K08845; EC 2.7.11.1]
- E2F2 (144241260): transcription factor E2F2 [K09389]
- NCOA3 (144233142): nuclear receptor coactivator 3 [K11256; EC 2.3.1.48]
- SHC2 (144228690): SHC-transforming protein 2 [K17447]
- SHC3 (144227660): SHC-transforming protein 3 [K17448]
- SHC4 (144231752): SHC-transforming protein 4 [K17449]
- E2F1 (144235764): transcription factor E2F1 [K17454]
- BIK (144226455): Bcl-2-interacting killer [K18452]
- NOTCH2 (144234312): Notch 2 [K20994]
- NOTCH3 (144237912): Notch 3 [K20995]
- NOTCH4 (144229015): Notch 4 [K20996]
- JAG2 (144225517): jagged-2 [K21635]
